A KEGG organism pathway
Organism: Blautia parvula (Prokaryotes > Bacteria > Clostridia > Blautia)
The steps and any description are KEGG's general ones. This genome's genes are matched to them by orthology.

Reaction sequence 1
1) Acetyl-[acyl-carrier protein] + Malonyl-[acyl-carrier protein] => Acetoacetyl-[acp]. Acetyl-[acyl-carrier protein] + Malonyl-[acyl-carrier protein] <=> Acetoacetyl-[acp] + CO2 + Acyl-carrier protein (R04355, EC 2.3.1.179). Catalysed by 3-oxoacyl-[acyl-carrier-protein] synthase II: fabF (LC508_00625).
2) Acetoacetyl-[acp] <=> (3R)-3-Hydroxybutanoyl-[acyl-carrier protein]. (3R)-3-Hydroxybutanoyl-[acyl-carrier protein] + NADP+ <=> Acetoacetyl-[acp] + NADPH + H+ (R04533, EC 1.1.1.100). Catalysed by 3-oxoacyl-[acyl-carrier protein] reductase: fabG (LC508_00620).
3) (3R)-3-Hydroxybutanoyl-[acyl-carrier protein] <=> But-2-enoyl-[acyl-carrier protein]. (3R)-3-Hydroxybutanoyl-[acyl-carrier protein] <=> But-2-enoyl-[acyl-carrier protein] + H2O (R04428, EC 4.2.1.59). Catalysed by 3-hydroxyacyl-[acyl-carrier-protein] dehydratase: fabZ (LC508_00635).
4) But-2-enoyl-[acyl-carrier protein] <=> Butyryl-[acp]. Butyryl-[acp] + NAD+ <=> But-2-enoyl-[acyl-carrier protein] + NADH + H+ (R04429, EC 1.3.1.9). Catalysed by enoyl-[acyl-carrier protein] reductase / trans-2-enoyl-CoA reductase (NAD+): LC508_09255.
5) Butyryl-[acp] + Malonyl-[acyl-carrier protein] => 3-Oxohexanoyl-[acp]. Butyryl-[acp] + Malonyl-[acyl-carrier protein] <=> 3-Oxohexanoyl-[acp] + CO2 + Acyl-carrier protein (R04952, EC 2.3.1.179). Catalysed by 3-oxoacyl-[acyl-carrier-protein] synthase II: fabF.
6) 3-Oxohexanoyl-[acp] <=> (3R)-3-Hydroxyhexanoyl-[acyl-carrier protein]. (3R)-3-Hydroxyhexanoyl-[acyl-carrier protein] + NADP+ <=> 3-Oxohexanoyl-[acp] + NADPH + H+ (R04953, EC 1.1.1.100). Catalysed by 3-oxoacyl-[acyl-carrier protein] reductase: fabG.
7) (3R)-3-Hydroxyhexanoyl-[acyl-carrier protein] <=> trans-Hex-2-enoyl-[acp]. (3R)-3-Hydroxyhexanoyl-[acyl-carrier protein] <=> trans-Hex-2-enoyl-[acp] + H2O (R04954, EC 4.2.1.59). Catalysed by 3-hydroxyacyl-[acyl-carrier-protein] dehydratase: fabZ.
8) trans-Hex-2-enoyl-[acp] <=> Hexanoyl-[acp]. Hexanoyl-[acp] + NAD+ <=> trans-Hex-2-enoyl-[acp] + NADH + H+ (R04955, EC 1.3.1.9). Catalysed by enoyl-[acyl-carrier protein] reductase / trans-2-enoyl-CoA reductase (NAD+): LC508_09255.
9) Hexanoyl-[acp] + Malonyl-[acyl-carrier protein] => 3-Oxooctanoyl-[acp]. Hexanoyl-[acp] + Malonyl-[acyl-carrier protein] <=> 3-Oxooctanoyl-[acp] + CO2 + Acyl-carrier protein (R04957, EC 2.3.1.179). Catalysed by 3-oxoacyl-[acyl-carrier-protein] synthase II: fabF.
10) 3-Oxooctanoyl-[acp] <=> (3R)-3-Hydroxyoctanoyl-[acyl-carrier protein]. (3R)-3-Hydroxyoctanoyl-[acyl-carrier protein] + NADP+ <=> 3-Oxooctanoyl-[acp] + NADPH + H+ (R04536, EC 1.1.1.100). Catalysed by 3-oxoacyl-[acyl-carrier protein] reductase: fabG.
11) (3R)-3-Hydroxyoctanoyl-[acyl-carrier protein] <=> trans-Oct-2-enoyl-[acp]. (3R)-3-Hydroxyoctanoyl-[acyl-carrier protein] <=> trans-Oct-2-enoyl-[acp] + H2O (R04537, EC 4.2.1.59). Catalysed by 3-hydroxyacyl-[acyl-carrier-protein] dehydratase: fabZ.
12) trans-Oct-2-enoyl-[acp] <=> Octanoyl-[acp]. Octanoyl-[acp] + NAD+ <=> trans-Oct-2-enoyl-[acp] + NADH + H+ (R04958, EC 1.3.1.9). Catalysed by enoyl-[acyl-carrier protein] reductase / trans-2-enoyl-CoA reductase (NAD+): LC508_09255.
13) Octanoyl-[acp] + Malonyl-[acyl-carrier protein] => 3-Oxodecanoyl-[acp]. Octanoyl-[acp] + Malonyl-[acyl-carrier protein] <=> 3-Oxodecanoyl-[acp] + CO2 + Acyl-carrier protein (R04960, EC 2.3.1.179). Catalysed by 3-oxoacyl-[acyl-carrier-protein] synthase II: fabF.
14) 3-Oxodecanoyl-[acp] <=> (3R)-3-Hydroxydecanoyl-[acyl-carrier protein]. (3R)-3-Hydroxydecanoyl-[acyl-carrier protein] + NADP+ <=> 3-Oxodecanoyl-[acp] + NADPH (R04534, EC 1.1.1.100). Catalysed by 3-oxoacyl-[acyl-carrier protein] reductase: fabG.
15) (3R)-3-Hydroxydecanoyl-[acyl-carrier protein] <=> trans-Dec-2-enoyl-[acp]. (3R)-3-Hydroxydecanoyl-[acyl-carrier protein] <=> trans-Dec-2-enoyl-[acp] + H2O (R04535, EC 4.2.1.59). Catalysed by 3-hydroxyacyl-[acyl-carrier-protein] dehydratase: fabZ.
16) trans-Dec-2-enoyl-[acp] <=> Decanoyl-[acp]. Decanoyl-[acp] + NAD+ <=> trans-Dec-2-enoyl-[acp] + NADH + H+ (R04961, EC 1.3.1.9). Catalysed by enoyl-[acyl-carrier protein] reductase / trans-2-enoyl-CoA reductase (NAD+): LC508_09255.
17) Decanoyl-[acp] + Malonyl-[acyl-carrier protein] => 3-Oxododecanoyl-[acp]. Decanoyl-[acp] + Malonyl-[acyl-carrier protein] <=> 3-Oxododecanoyl-[acp] + CO2 + Acyl-carrier protein (R04963, EC 2.3.1.179). Catalysed by 3-oxoacyl-[acyl-carrier-protein] synthase II: fabF.
18) 3-Oxododecanoyl-[acp] <=> (3R)-3-Hydroxydodecanoyl-[acyl-carrier protein]. (3R)-3-Hydroxydodecanoyl-[acyl-carrier protein] + NADP+ <=> 3-Oxododecanoyl-[acp] + NADPH + H+ (R04964, EC 1.1.1.100). Catalysed by 3-oxoacyl-[acyl-carrier protein] reductase: fabG.
19) (3R)-3-Hydroxydodecanoyl-[acyl-carrier protein] <=> trans-Dodec-2-enoyl-[acp]. (3R)-3-Hydroxydodecanoyl-[acyl-carrier protein] <=> trans-Dodec-2-enoyl-[acp] + H2O (R04965, EC 4.2.1.59). Catalysed by 3-hydroxyacyl-[acyl-carrier-protein] dehydratase: fabZ.
20) trans-Dodec-2-enoyl-[acp] <=> Dodecanoyl-[acyl-carrier protein]. Dodecanoyl-[acyl-carrier protein] + NAD+ <=> trans-Dodec-2-enoyl-[acp] + NADH + H+ (R04724, EC 1.3.1.9). Catalysed by enoyl-[acyl-carrier protein] reductase / trans-2-enoyl-CoA reductase (NAD+): LC508_09255.
21) Dodecanoyl-[acyl-carrier protein] + Malonyl-[acyl-carrier protein] => 3-Oxotetradecanoyl-[acp]. Dodecanoyl-[acyl-carrier protein] + Malonyl-[acyl-carrier protein] <=> 3-Oxotetradecanoyl-[acp] + CO2 + Acyl-carrier protein (R04726, EC 2.3.1.179). Catalysed by 3-oxoacyl-[acyl-carrier-protein] synthase II: fabF.
22) 3-Oxotetradecanoyl-[acp] <=> (3R)-3-Hydroxytetradecanoyl-[acyl-carrier protein]. (3R)-3-Hydroxytetradecanoyl-[acyl-carrier protein] + NADP+ <=> 3-Oxotetradecanoyl-[acp] + NADPH + H+ (R04566, EC 1.1.1.100). Catalysed by 3-oxoacyl-[acyl-carrier protein] reductase: fabG.
23) (3R)-3-Hydroxytetradecanoyl-[acyl-carrier protein] <=> trans-Tetradec-2-enoyl-[acp]. (3R)-3-Hydroxytetradecanoyl-[acyl-carrier protein] <=> trans-Tetradec-2-enoyl-[acp] + H2O (R04568, EC 4.2.1.59). Catalysed by 3-hydroxyacyl-[acyl-carrier-protein] dehydratase: fabZ.
24) trans-Tetradec-2-enoyl-[acp] <=> Tetradecanoyl-[acp]. Tetradecanoyl-[acp] + NAD+ <=> trans-Tetradec-2-enoyl-[acp] + NADH + H+ (R04966, EC 1.3.1.9). Catalysed by enoyl-[acyl-carrier protein] reductase / trans-2-enoyl-CoA reductase (NAD+): LC508_09255.
25) Tetradecanoyl-[acp] + Malonyl-[acyl-carrier protein] => 3-Oxohexadecanoyl-[acp]. Tetradecanoyl-[acp] + Malonyl-[acyl-carrier protein] <=> 3-Oxohexadecanoyl-[acp] + CO2 + Acyl-carrier protein (R04968, EC 2.3.1.179). Catalysed by 3-oxoacyl-[acyl-carrier-protein] synthase II: fabF.
26) 3-Oxohexadecanoyl-[acp] <=> (3R)-3-Hydroxypalmitoyl-[acyl-carrier protein]. (3R)-3-Hydroxypalmitoyl-[acyl-carrier protein] + NADP+ <=> 3-Oxohexadecanoyl-[acp] + NADPH + H+ (R04543, EC 1.1.1.100). Catalysed by 3-oxoacyl-[acyl-carrier protein] reductase: fabG.
27) (3R)-3-Hydroxypalmitoyl-[acyl-carrier protein] <=> trans-Hexadec-2-enoyl-[acp]. (3R)-3-Hydroxypalmitoyl-[acyl-carrier protein] <=> trans-Hexadec-2-enoyl-[acp] + H2O (R04544, EC 4.2.1.59). Catalysed by 3-hydroxyacyl-[acyl-carrier-protein] dehydratase: fabZ.
28) trans-Hexadec-2-enoyl-[acp] <=> Hexadecanoyl-[acp]. Hexadecanoyl-[acp] + NAD+ <=> trans-Hexadec-2-enoyl-[acp] + NADH + H+ (R04969, EC 1.3.1.9). Catalysed by enoyl-[acyl-carrier protein] reductase / trans-2-enoyl-CoA reductase (NAD+): LC508_09255.

Reaction sequence 2 (genes listed for only part of it)
1) Acetyl-CoA <=> Malonyl-CoA. ATP + Acetyl-CoA + HCO3- <=> ADP + Orthophosphate + Malonyl-CoA (R00742, EC 6.4.1.2). Catalysed by acetyl-CoA carboxylase, biotin carboxylase subunit: LC508_00640; acetyl-CoA carboxylase biotin carboxyl carrier protein: accB (LC508_00630).
2) Malonyl-CoA => Malonyl-[acyl-carrier protein]. Malonyl-CoA + Acyl-carrier protein <=> CoA + Malonyl-[acyl-carrier protein] (R01626, EC 2.3.1.39). Catalysed by [acyl-carrier-protein] S-malonyltransferase: fabD (LC508_00615).
3) From the substrate of step 1: Acetyl-CoA => Acetyl-[acyl-carrier protein]. Reaction R01624. No gene is listed for this step.
4) Acetyl-[acyl-carrier protein] + Malonyl-[acyl-carrier protein] => Acetoacetyl-[acp]. Reaction R04355 (fabF), as in step 1 of reaction sequence 1.
Alternative to steps 3-4: Acetyl-CoA + Malonyl-[acyl-carrier protein] => Acetoacetyl-[acp]. Acetyl-CoA + Malonyl-[acyl-carrier protein] <=> Acetoacetyl-[acp] + CoA + CO2 (R10707, EC 2.3.1.180). Catalysed by 3-oxoacyl-[acyl-carrier-protein] synthase III: LC508_09215.

Further reactions
Hexadecanoic acid => Palmitoyl-CoA. ATP + Hexadecanoic acid + CoA <=> AMP + Palmitoyl-CoA + Diphosphate (R01280, EC 6.2.1.3). Catalysed by long-chain-fatty-acid---CoA ligase: LC508_03305, LC508_11685.
Acyl-[acyl-carrier protein] + Malonyl-[acyl-carrier protein] => 3-Oxoacyl-[acyl-carrier protein]. Acyl-[acyl-carrier protein] + Malonyl-[acyl-carrier protein] <=> 3-Oxoacyl-[acyl-carrier protein] + CO2 + Acyl-carrier protein (R02768, EC 2.3.1.179). Catalysed by 3-oxoacyl-[acyl-carrier-protein] synthase II: fabF.
3-Oxoacyl-[acyl-carrier protein] <=> (3R)-3-Hydroxyacyl-[acyl-carrier protein]. (3R)-3-Hydroxyacyl-[acyl-carrier protein] + NADP+ <=> 3-Oxoacyl-[acyl-carrier protein] + NADPH + H+ (R02767, EC 1.1.1.100). Catalysed by 3-oxoacyl-[acyl-carrier protein] reductase: fabG.
(3R)-3-Hydroxyacyl-[acyl-carrier protein] <=> trans-2,3-Dehydroacyl-[acyl-carrier protein]. (3R)-3-Hydroxyacyl-[acyl-carrier protein] <=> trans-2,3-Dehydroacyl-[acyl-carrier protein] + H2O (R10208, EC 4.2.1.59). Catalysed by 3-hydroxyacyl-[acyl-carrier-protein] dehydratase: fabZ.
trans-2,3-Dehydroacyl-[acyl-carrier protein] <=> Acyl-[acyl-carrier protein]. Acyl-[acyl-carrier protein] + NAD+ <=> trans-2,3-Dehydroacyl-[acyl-carrier protein] + NADH + H+ (R01403, EC 1.3.1.9). Catalysed by enoyl-[acyl-carrier protein] reductase / trans-2-enoyl-CoA reductase (NAD+): LC508_09255.
Hexadecanoyl-[acp] + Malonyl-[acyl-carrier protein] => 3-Oxostearoyl-[acp]. Hexadecanoyl-[acp] + Malonyl-[acyl-carrier protein] <=> 3-Oxostearoyl-[acp] + Acyl-carrier protein + CO2 (R07762, EC 2.3.1.179). Catalysed by 3-oxoacyl-[acyl-carrier-protein] synthase II: fabF.
3-Oxostearoyl-[acp] <=> (3R)-3-Hydroxyoctadecanoyl-[acyl-carrier protein]. 3-Oxostearoyl-[acp] + NADPH + H+ <=> (3R)-3-Hydroxyoctadecanoyl-[acyl-carrier protein] + NADP+ (R07763, EC 1.1.1.100). Catalysed by 3-oxoacyl-[acyl-carrier protein] reductase: fabG.
(3R)-3-Hydroxyoctadecanoyl-[acyl-carrier protein] <=> (2E)-Octadecenoyl-[acp]. (3R)-3-Hydroxyoctadecanoyl-[acyl-carrier protein] <=> (2E)-Octadecenoyl-[acp] + H2O (R07764, EC 2.3.1.-, 4.2.1.-). Catalysed by 3-hydroxyacyl-[acyl-carrier-protein] dehydratase: fabZ.
Long-chain fatty acid => Long-chain acyl-CoA. ATP + Long-chain fatty acid + CoA <=> AMP + Diphosphate + Long-chain acyl-CoA (R00390, EC 6.2.1.3). Catalysed by long-chain-fatty-acid---CoA ligase: LC508_03305, LC508_11685.

Other genes on the map
acpP (LC508_00610): acyl carrier protein [K02078]
acpP (LC508_02295): acyl carrier protein [K02078]
LC508_03310: phosphopantetheine-binding protein [K02078]
LC508_11690: acyl carrier protein [K02078]

Compounds on the reference map, across all species
Acetyl-CoA; Malonyl-CoA; Palmitoyl-CoA; Acyl-[acyl-carrier protein]; Acyl-carrier protein; Hexadecanoic acid; Malonate; Long-chain fatty acid; 3-Oxoacyl-[acyl-carrier protein]; trans-2,3-Dehydroacyl-[acyl-carrier protein]; (9Z)-Octadecenoic acid; Oleoyl-[acyl-carrier protein]; Malonyl-[acyl-carrier protein]; (3R)-3-Hydroxyacyl-[acyl-carrier protein]; Octadecanoic acid; Decanoic acid; Dodecanoic acid; Long-chain acyl-CoA; Acetyl-[acyl-carrier protein]; Octadecanoyl-[acyl-carrier protein]; cis-Dec-3-enoyl-[acp]; But-2-enoyl-[acyl-carrier protein]; (3R)-3-Hydroxybutanoyl-[acyl-carrier protein]; (3R)-3-Hydroxydecanoyl-[acyl-carrier protein]; (3R)-3-Hydroxyoctanoyl-[acyl-carrier protein]; (3R)-3-Hydroxypalmitoyl-[acyl-carrier protein]; (3R)-3-Hydroxytetradecanoyl-[acyl-carrier protein]; Dodecanoyl-[acyl-carrier protein]; Acetoacetyl-[acp]; Butyryl-[acp]; 3-Oxohexanoyl-[acp]; (3R)-3-Hydroxyhexanoyl-[acyl-carrier protein]; trans-Hex-2-enoyl-[acp]; Hexanoyl-[acp]; 3-Oxooctanoyl-[acp]; trans-Oct-2-enoyl-[acp]; Octanoyl-[acp]; 3-Oxodecanoyl-[acp]; trans-Dec-2-enoyl-[acp]; Decanoyl-[acp]; 3-Oxododecanoyl-[acp]; (3R)-3-Hydroxydodecanoyl-[acyl-carrier protein]; trans-Dodec-2-enoyl-[acp]; 3-Oxotetradecanoyl-[acp]; trans-Tetradec-2-enoyl-[acp]; Tetradecanoyl-[acp]; 3-Oxohexadecanoyl-[acp]; trans-Hexadec-2-enoyl-[acp]; Hexadecanoyl-[acp]; Octanoic acid; Tetradecanoic acid; (9Z)-Hexadecenoic acid; 3-Oxostearoyl-[acp]; (3R)-3-Hydroxyoctadecanoyl-[acyl-carrier protein]; (2E)-Octadecenoyl-[acp]; Hexadecenoyl-[acyl-carrier protein]; Long-chain acyl-[acyl-carrier protein]; n-7 Unsaturated acyl-[acyl-carrier protein]

The pathway described above: Fatty acid biosynthesis - Blautia parvula
KEGG pathway blar00061
Class: Metabolism > Lipid metabolism

Modules complete in this genome
beta-Oxidation, acyl-CoA synthesis (M00086)
Fatty acid biosynthesis, elongation (M00083)

Related pathways
Citrate cycle (TCA cycle); Fatty acid degradation; beta-Alanine metabolism; Glycerolipid metabolism; Glycerophospholipid metabolism; Pyruvate metabolism
